Clusters of the STRING functional association network
Organism: Lactuca sativa

Mixed, incl. Allergen Ole e 1, conserved site, and Expansin: LSAT_7X86800, LSAT_5X113881, LSAT_9X59761, LSAT_2X124880, LSAT_2X126340, LSAT_2X65701, LSAT_5X7061, LSAT_9X43580, LSAT_8X77860, LSAT_8X143381, LSAT_4X110881, LSAT_3X134681
Mixed, incl. Domain of unknown function (DUF3490), and Expansin: LSAT_9X59761, LSAT_2X124880, LSAT_2X65701, LSAT_5X7061, LSAT_8X143381, LSAT_4X110881
Acetylesterase activity, and GDSL lipase/esterase-like, plant: LSAT_3X112920, LSAT_5X13200, LSAT_4X70581, LSAT_4X70601, LSAT_4X70561
Fruit dehiscence, and Plant invertase/pectin methylesterase inhibitor: LSAT_2X128840, LSAT_3X139241, LSAT_8X9221, LSAT_6X6561, LSAT_1X102340, LSAT_1X102361
Mixed, incl. Myosin II binding, and Protein TRM32-like: LSAT_4X63720, LSAT_2X40681, LSAT_8X109380, LSAT_2X86161, LSAT_6X79340, LSAT_2X73661, LSAT_7X34001
Mixed, incl. NFD6/NOXY2-like, and Phloem protein 2-like: LSAT_5X70220, LSAT_5X70460, LSAT_5X184780, LSAT_2X25781, LSAT_0X13361, LSAT_4X51900, LSAT_0X3380, LSAT_6X31181, LSAT_2X43980, LSAT_8X31441, LSAT_4X85481, LSAT_1X23900, LSAT_9X60041, LSAT_3X114861, LSAT_2X56801, LSAT_3X38841, LSAT_4X186081, LSAT_5X73400, LSAT_6X93480, LSAT_4X36021, LSAT_5X89480, LSAT_5X6700, LSAT_3X138240, LSAT_9X42581, LSAT_8X95100, LSAT_3X25601, LSAT_8X152681, LSAT_8X39200, LSAT_3X71001, LSAT_1X53200, LSAT_4X28580, LSAT_0X30021, LSAT_3X89820, LSAT_8X137641, LSAT_8X133740, LSAT_9X125201, LSAT_9X125181, LSAT_8X9141, LSAT_4X90081, LSAT_2X53120, LSAT_8X69001, LSAT_3X117580, LSAT_7X32861, LSAT_2X94100, LSAT_8X34040, LSAT_1X8460
Mostly uncharacterized, incl. NFD6/NOXY2-like, and At3g27210-like: LSAT_5X70220, LSAT_5X70460, LSAT_2X25781, LSAT_0X13361, LSAT_4X51900, LSAT_0X3380, LSAT_6X31181, LSAT_2X43980, LSAT_4X85481, LSAT_1X23900, LSAT_3X114861, LSAT_3X38841, LSAT_4X186081, LSAT_5X73400, LSAT_6X93480, LSAT_4X36021, LSAT_5X89480, LSAT_5X6700, LSAT_3X138240, LSAT_9X42581, LSAT_8X95100, LSAT_3X25601, LSAT_8X39200, LSAT_1X53200, LSAT_4X28580, LSAT_0X30021, LSAT_3X89820, LSAT_8X9141, LSAT_4X90081, LSAT_3X117580, LSAT_7X32861, LSAT_2X94100, LSAT_8X34040, LSAT_1X8460
Mostly uncharacterized, incl. NFD6/NOXY2-like, and Cell killing: LSAT_5X70220, LSAT_5X70460, LSAT_2X25781, LSAT_0X3380, LSAT_6X31181, LSAT_2X43980, LSAT_1X23900, LSAT_3X38841, LSAT_4X186081, LSAT_5X73400, LSAT_6X93480, LSAT_5X89480, LSAT_5X6700, LSAT_9X42581, LSAT_8X95100, LSAT_8X39200, LSAT_1X53200, LSAT_4X28580, LSAT_3X89820, LSAT_8X9141, LSAT_4X90081, LSAT_8X34040, LSAT_1X8460
Mostly uncharacterized, incl. Cell killing, and Arabinogalactan peptide: LSAT_5X70220, LSAT_5X70460, LSAT_2X25781, LSAT_2X43980, LSAT_1X23900, LSAT_4X186081, LSAT_5X73400, LSAT_5X89480, LSAT_8X95100, LSAT_8X39200, LSAT_1X53200, LSAT_4X28580, LSAT_3X89820, LSAT_8X9141, LSAT_8X34040, LSAT_1X8460
Mixed, incl. JmjC domain, hydroxylase, and E3 ubiquitin protein ligase DRIP1-like: LSAT_5X70220, LSAT_5X70460, LSAT_2X25781, LSAT_2X43980, LSAT_1X23900, LSAT_4X186081, LSAT_5X73400, LSAT_5X89480, LSAT_3X89820, LSAT_8X9141
Mixed, incl. JmjC domain, hydroxylase, and E3 ubiquitin protein ligase DRIP1-like: LSAT_5X70220, LSAT_5X70460, LSAT_2X25781, LSAT_1X23900, LSAT_3X89820
Mixed, incl. At3g27210-like, and Positive regulation of reactive oxygen species metabolic process: LSAT_0X13361, LSAT_4X51900, LSAT_4X85481, LSAT_3X114861, LSAT_4X36021, LSAT_3X138240, LSAT_3X25601, LSAT_0X30021, LSAT_3X117580, LSAT_7X32861, LSAT_2X94100
Mixed, incl. At3g27210-like, and Positive regulation of reactive oxygen species metabolic process: LSAT_0X13361, LSAT_4X51900, LSAT_4X85481, LSAT_3X114861, LSAT_3X138240, LSAT_0X30021
Mixed, incl. At3g27210-like, and Transcription factor SAC51-like: LSAT_4X36021, LSAT_3X25601, LSAT_3X117580, LSAT_7X32861, LSAT_2X94100
Mixed, incl. Zinc finger protein GIS/GIS2/ZFP8, and Regulation of monopolar cell growth: LSAT_5X184780, LSAT_8X31441, LSAT_9X60041, LSAT_2X56801, LSAT_3X71001, LSAT_8X133740, LSAT_9X125201, LSAT_9X125181, LSAT_2X53120, LSAT_8X69001
Mixed, incl. Zinc finger protein GIS/GIS2/ZFP8, and Negative regulation of endocytosis: LSAT_9X60041, LSAT_2X56801, LSAT_8X133740, LSAT_9X125181, LSAT_2X53120
Mixed, incl. Phloem protein 2, and Zeta toxin: LSAT_4X157941, LSAT_5X185100, LSAT_6X28260, LSAT_2X46301, LSAT_2X44281, LSAT_2X44121, LSAT_2X44341, LSAT_3X501, LSAT_7X17080, LSAT_8X82480, LSAT_1X63180, LSAT_7X74080, LSAT_7X43001, LSAT_8X64521, LSAT_9X9640, LSAT_9X28321, LSAT_3X92401, LSAT_4X33440, LSAT_9X18361, LSAT_1X17940, LSAT_8X11440, LSAT_9X99081, LSAT_2X109081, LSAT_2X109820, LSAT_1X72220, LSAT_1X72041, LSAT_8X122241, LSAT_1X55401, LSAT_1X28121, LSAT_8X91560, LSAT_1X50041, LSAT_3X43740, LSAT_9X16941, LSAT_6X26020, LSAT_2X75700, LSAT_2X101000, LSAT_8X94581, LSAT_2X16121, LSAT_2X16081, LSAT_2X16181
Mixed, incl. Zeta toxin, and Phloem protein 2: LSAT_5X185100, LSAT_6X28260, LSAT_2X46301, LSAT_2X44281, LSAT_2X44121, LSAT_2X44341, LSAT_3X501, LSAT_8X82480, LSAT_1X63180, LSAT_8X64521, LSAT_9X9640, LSAT_4X33440, LSAT_9X18361, LSAT_1X17940, LSAT_9X99081, LSAT_2X109820, LSAT_1X72220, LSAT_1X72041, LSAT_1X55401, LSAT_1X28121, LSAT_8X91560, LSAT_1X50041, LSAT_3X43740, LSAT_9X16941, LSAT_6X26020, LSAT_2X75700, LSAT_2X101000, LSAT_8X94581, LSAT_2X16181
Mixed, incl. Zeta toxin, and Tetraspani, plant: LSAT_5X185100, LSAT_6X28260, LSAT_2X46301, LSAT_8X82480, LSAT_1X63180, LSAT_8X64521, LSAT_9X9640, LSAT_4X33440, LSAT_9X18361, LSAT_1X17940, LSAT_9X99081, LSAT_1X72041, LSAT_1X28121, LSAT_8X91560, LSAT_1X50041, LSAT_8X94581, LSAT_2X16181
Mixed, incl. Zeta toxin, and Regulation of catalase activity: LSAT_6X28260, LSAT_8X82480, LSAT_1X63180, LSAT_9X9640, LSAT_4X33440, LSAT_1X17940, LSAT_9X99081, LSAT_1X72041, LSAT_8X91560, LSAT_1X50041, LSAT_2X16181
Mixed, incl. Regulation of catalase activity, and Zeta toxin: LSAT_6X28260, LSAT_8X82480, LSAT_1X63180, LSAT_9X9640, LSAT_1X17940, LSAT_2X16181
Mixed, incl. Neprosin activation peptide, and Mature ribosome assembly: LSAT_5X185100, LSAT_2X46301, LSAT_8X64521, LSAT_9X18361, LSAT_1X28121, LSAT_8X94581
Mostly uncharacterized, incl. Peptidase M76, ATP23, and Rhodanese-like domain-containing protein STR4-like: LSAT_2X44281, LSAT_2X44121, LSAT_2X44341, LSAT_3X501, LSAT_2X109820, LSAT_1X72220, LSAT_1X55401, LSAT_3X43740, LSAT_9X16941, LSAT_6X26020, LSAT_2X75700, LSAT_2X101000
Mixed, incl. Peptidase M76, ATP23, and F-box protein FBS1-like: LSAT_2X44281, LSAT_2X44341, LSAT_3X501, LSAT_3X43740, LSAT_6X26020, LSAT_2X75700
Mixed, incl. CRIB domain-containing protein RIC1-like, and Mature ribosome assembly: LSAT_7X17080, LSAT_7X74080, LSAT_7X43001, LSAT_9X28321, LSAT_8X11440, LSAT_8X122241, LSAT_2X16081
Mixed, incl. Arabinogalactan peptide, and Zeta toxin: LSAT_7X1901, LSAT_6X51620, LSAT_1X49901, LSAT_7X38121, LSAT_7X38720, LSAT_5X124380, LSAT_3X125500, LSAT_9X105800, LSAT_6X11901, LSAT_9X112060, LSAT_7X79260, LSAT_0X45680, LSAT_5X130101, LSAT_7X95060, LSAT_5X36281, LSAT_7X96961
Mostly uncharacterized, incl. Proteoglycan binding, and Arabinogalactan peptide: LSAT_6X51620, LSAT_1X49901, LSAT_7X38720, LSAT_5X124380, LSAT_9X105800, LSAT_9X112060, LSAT_7X79260, LSAT_0X45680, LSAT_7X95060, LSAT_5X36281, LSAT_7X96961
Mixed, incl. Complex 1 protein (LYR family), and Cysteine alpha-hairpin motif superfamily: LSAT_1X49901, LSAT_5X124380, LSAT_9X105800, LSAT_9X112060, LSAT_7X79260
Arabinogalactan peptide, and Zeta toxin: LSAT_7X1901, LSAT_7X38121, LSAT_3X125500, LSAT_6X11901, LSAT_5X130101
Mixed, incl. Outer envelope membrane protein 7-like, and PAP2 superfamily C-terminal: LSAT_6X41501, LSAT_1X112261, LSAT_9X4081, LSAT_1X104961, LSAT_7X102940, LSAT_1X34380
Mixed, incl. Protein of unknown function DUF594, and E3 ubiquitin protein ligase DRIP1-like: LSAT_6X42360, LSAT_5X70201, LSAT_5X70261, LSAT_5X71481, LSAT_7X65920, LSAT_8X120600, LSAT_2X6680, LSAT_3X77001, LSAT_1X66521, LSAT_7X56560, LSAT_1X120961, LSAT_1X124180, LSAT_1X5261, LSAT_0X25841, LSAT_8X12001, LSAT_3X119561, LSAT_5X17580, LSAT_2X117121, LSAT_3X128320, LSAT_4X5640, LSAT_5X130640, LSAT_4X88960, LSAT_2X22321, LSAT_7X30901, LSAT_9X71621, LSAT_2X3440, LSAT_7X78601, LSAT_7X106561, LSAT_2X17241, LSAT_2X126640, LSAT_1X99220
Mixed, incl. Protein of unknown function DUF594, and E3 ubiquitin protein ligase DRIP1-like: LSAT_6X42360, LSAT_5X70201, LSAT_5X70261, LSAT_5X71481, LSAT_7X65920, LSAT_8X120600, LSAT_3X77001, LSAT_1X66521, LSAT_7X56560, LSAT_1X120961, LSAT_1X5261, LSAT_0X25841, LSAT_8X12001, LSAT_5X17580, LSAT_2X117121, LSAT_3X128320, LSAT_4X5640, LSAT_5X130640, LSAT_4X88960, LSAT_2X22321, LSAT_7X30901, LSAT_7X78601, LSAT_2X17241, LSAT_1X99220
Mixed, incl. E3 ubiquitin protein ligase DRIP1-like, and Embryo-specific ATS3: LSAT_5X70201, LSAT_5X70261, LSAT_5X71481, LSAT_7X65920, LSAT_8X120600, LSAT_1X66521, LSAT_7X56560, LSAT_1X120961, LSAT_1X5261, LSAT_8X12001, LSAT_5X17580, LSAT_2X117121, LSAT_3X128320, LSAT_4X88960, LSAT_2X17241, LSAT_1X99220
Mixed, incl. Embryo-specific ATS3, and BKI1/Probable membrane-associated kinase regulator 1/3/4: LSAT_5X71481, LSAT_7X65920, LSAT_1X5261, LSAT_8X12001, LSAT_5X17580, LSAT_4X88960
Mixed, incl. Plant specific eukaryotic initiation factor 4B, and Non-specific lipid-transfer protein type 2: LSAT_8X120600, LSAT_7X56560, LSAT_2X117121, LSAT_3X128320, LSAT_2X17241
Mixed, incl. Shugoshin, plant, and Domain of unknown function DUF4220: LSAT_2X6680, LSAT_1X124180, LSAT_3X119561, LSAT_9X71621, LSAT_2X3440, LSAT_7X106561, LSAT_2X126640
Mixed, incl. Cytochrome b-c1 complex subunit 8, plants, and Growth factor activity: LSAT_5X117161, LSAT_8X98921, LSAT_1X75221, LSAT_4X36280, LSAT_9X13340, LSAT_8X20860, LSAT_5X101580
Mixed, incl. Peptidyl-arginine omega-N-methylation, and Protein SWEETIE: LSAT_9X91540, LSAT_5X97941, LSAT_1X87981, LSAT_3X123420, LSAT_2X82180, LSAT_8X156060
Mixed, incl. Protein of unknown function DUF674, and Protein of unknown function (DUF1645): LSAT_8X156720, LSAT_2X33180, LSAT_1X49660, LSAT_8X17140, LSAT_8X17180, LSAT_2X115520, LSAT_0X15001, LSAT_0X15161, LSAT_7X39781, LSAT_7X50200, LSAT_1X124601, LSAT_5X26240, LSAT_6X103260, LSAT_4X182601, LSAT_4X182581, LSAT_2X841, LSAT_5X170701, LSAT_5X170741, LSAT_4X80100, LSAT_4X29081, LSAT_7X55820, LSAT_2X115780, LSAT_0X1820, LSAT_9X36061, LSAT_2X121900, LSAT_5X9381, LSAT_8X130660, LSAT_8X130641
Mixed, incl. Protein of unknown function (DUF1645), and Domain of unknown function DUF4220: LSAT_8X156720, LSAT_1X49660, LSAT_0X15001, LSAT_0X15161, LSAT_1X124601, LSAT_6X103260, LSAT_4X182601, LSAT_4X182581, LSAT_2X841, LSAT_5X170701, LSAT_5X170741, LSAT_7X55820, LSAT_2X121900, LSAT_5X9381, LSAT_8X130660, LSAT_8X130641
